Cell cycle organisation > mitosis and meiosis > meiotic recombination > meiotic crossover > class II interference-insensitive crossover pathway > MUS81-dependent pathway > MUS81-EME1 Holliday junction cleavage heterodimer > component EME1
Quercus lobata, MapMan bin assignment (PLAZA 5.0)

Identifier: 13.3.5.5.2.1.1.2
Parent bin: Cell cycle organisation > mitosis and meiosis > meiotic recombination > meiotic crossover > class II interference-insensitive crossover pathway > MUS81-dependent pathway > MUS81-EME1 Holliday junction cleavage heterodimer

Genes assigned to this bin (1):
- QL06p031408
